Cytoskeleton organisation > nuclear dynamics > nuclear shape determination > regulatory factor (NEAP)
Marchantia polymorpha, MapMan bin assignment (PLAZA 5.0)

Identifier: 20.4.3.3
Parent bin: Cytoskeleton organisation > nuclear dynamics > nuclear shape determination

Genes assigned to this bin (1):
- Mapoly0116s0017
